# Cyanoamino acid metabolism - Lentisphaera profundi
KEGG pathway lpro00460
Organism: Lentisphaera profundi (Prokaryotes > Bacteria > Lentisphaerota > Lentisphaera)
Genes are placed on KEGG's reference pathway by orthology. The organism may not use every step.
Only part of this genome's gene assignments is listed here.
Class: Metabolism > Metabolism of other amino acids

## Reactions
* 3-Cyano-L-alanine => gamma-Glutamyl-beta-cyanoalanine. 3-Cyano-L-alanine + L-Glutamate <=> gamma-Glutamyl-beta-cyanoalanine + H2O (R03970, EC 2.3.2.2). Catalysed by gamma-glutamyltranspeptidase / glutathione hydrolase: ggt (PQO03_09370).
* 3-Aminopropiononitrile => gamma-Glutamyl-beta-aminopropiononitrile. 3-Aminopropiononitrile + L-Glutamate <=> gamma-Glutamyl-beta-aminopropiononitrile + H2O (R03971, EC 2.3.2.2). Catalysed by gamma-glutamyltranspeptidase / glutathione hydrolase: ggt.
* Dhurrin => (S)-4-Hydroxymandelonitrile. Dhurrin + H2O <=> (S)-4-Hydroxymandelonitrile + beta-D-Glucose (R10035, EC 3.2.1.21). Catalysed by beta-glucosidase: PQO03_06610; beta-glucosidase: PQO03_06605, PQO03_11270.
* Glycine <=> L-Serine. 5,10-Methylenetetrahydrofolate + Glycine + H2O <=> Tetrahydrofolate + L-Serine (R00945, EC 2.1.2.1). Catalysed by glycine hydroxymethyltransferase: PQO03_19085.
* Prunasin => Mandelonitrile. Prunasin + H2O <=> Mandelonitrile + D-Glucose (R02558, EC 3.2.1.21). Catalysed by beta-glucosidase: PQO03_06610; beta-glucosidase: PQO03_06605, PQO03_11270.
* Amygdalin => Prunasin. Prunasin + D-Glucose <=> Amygdalin + H2O (R02985, EC 3.2.1.21). Catalysed by beta-glucosidase: PQO03_06610; beta-glucosidase: PQO03_06605, PQO03_11270.
* Lotaustralin => (2R)-2-Hydroxy-2-methylbutanenitrile. Lotaustralin + H2O <=> (2R)-2-Hydroxy-2-methylbutanenitrile + beta-D-Glucose (R10039, EC 3.2.1.21). Catalysed by beta-glucosidase: PQO03_06610; beta-glucosidase: PQO03_06605, PQO03_11270.
* Linamarin => Acetone cyanohydrin. Linamarin + H2O <=> Acetone cyanohydrin + beta-D-Glucose (R10040, EC 3.2.1.21). Catalysed by beta-glucosidase: PQO03_06610; beta-glucosidase: PQO03_06605, PQO03_11270.
